One subsystem of EMBL GEMs Kriegella aquimaris DSM 19886, a genome-scale metabolic model of Kriegella aquimaris DSM 19886: 92 reactions and 51 genes.
The model file names no subsystems; reactions are grouped by the subsystem or pathway that their identifiers have in BiGG, VMH, KEGG or MetaCyc, so a group may be only a fragment of its pathway.

1. Adenylate kinase, EC 2.7.4.3
   AMP + ATP <-> 2 ADP  (cytosol)
   Genes: WP_089893973.1

2. Adentylate kinase (GTP), EC 2.7.4.4
   AMP + GTP <-> ADP + GDP  (cytosol)
   Genes: WP_089889789.1 or WP_089893973.1

3. Adenylate cyclase, EC 4.6.1.1
   ATP -> CAMP + Diphosphate  (cytosol)
   Genes: WP_089887040.1 or WP_089895782.1

4. 3',5'-cyclic-nucleotide phosphodiesterase, EC 3.1.4.53
   CAMP + H2O -> AMP + H+  (cytosol)
   Genes: WP_089884506.1

5. Ap4A synthetase, EC 2.7.7
   2 ATP + H+ -> P1,P4-Bis(5'-adenosyl) tetraphosphate + Diphosphate  (cytosol)
   Genes: WP_089893247.1

6. Ap4A hydrolase, EC 3.6.1.41
   P1,P4-Bis(5'-adenosyl) tetraphosphate + H2O -> 2 ADP + 2 H+  (cytosol)

7. ATP amine hydrolysis (spontaneous), EC 3.5.4.18
   ATP + H+ + H2O -> ITP + Ammonium  (cytosol)
   Genes: none (spontaneous)

8. Adentylate kinase (ITP)
   AMP + ITP <-> ADP + IDP  (cytosol)
   Genes: WP_089893973.1

9. Nucleoside-triphosphatase (ITP), EC 3.6.1.5
   H2O + ITP -> H+ + IDP + Phosphate  (cytosol)
   Genes: WP_089888460.1

10. Nucleoside triphosphate pyrophosphorylase (itp), EC 3.6.1.8
   H2O + ITP -> H+ + IMP + Diphosphate  (cytosol)
   Genes: WP_089886237.1 or WP_089895635.1

11. 5'-nucleotidase (IMP), EC 3.1.3.5
   H2O + IMP -> Inosine + Phosphate  (cytosol)
   Genes: WP_089885558.1 or WP_089886886.1

12. Purine-nucleoside phosphorylase (Inosine), EC 2.4.2.15
   Inosine + Phosphate <-> Hypoxanthine + Alpha-D-Ribose 1-phosphate  (cytosol)
   Genes: WP_089886900.1

13. Hypoxanthine dehydrogenase, EC 1.17.1.4
   H2O + Hypoxanthine + NAD+ -> H+ + NADH + Xanthine  (cytosol)
   Genes: WP_089884484.1 or WP_089889704.1

14. Purine-nucleoside phosphorylase (Xanthosine), EC 2.4.2.1
   Phosphate + Xanthosine <-> Alpha-D-Ribose 1-phosphate + Xanthine  (cytosol)
   Genes: WP_089886900.1

15. Purine-nucleoside phosphorylase (Adenosine), EC 2.4.2.1
   Adenosine + Phosphate <-> Adenine + Alpha-D-Ribose 1-phosphate  (cytosol)
   Genes: WP_089886900.1

16. Adenine phosphoribosyltransferase, EC 2.4.2.8
   Adenine + 5-Phospho-alpha-D-ribose 1-diphosphate -> AMP + Diphosphate  (cytosol)
   Genes: WP_089895108.1

17. Purine-nucleoside phosphorylase (Deoxyadenosine), EC 2.4.2.1
   Deoxyadenosine + Phosphate <-> 2-Deoxy-D-ribose 1-phosphate + Adenine  (cytosol)
   Genes: WP_089886900.1

18. Deoxyuridine phosphorylase, EC 2.4.2.4
   Deoxyuridine + Phosphate <-> 2-Deoxy-D-ribose 1-phosphate + Uracil  (cytosol)
   Genes: WP_089886900.1

19. Purine-nucleoside phosphorylase (Deoxyguanosine), EC 2.4.2.4
   Deoxyguanosine + Phosphate <-> 2-Deoxy-D-ribose 1-phosphate + Guanine  (cytosol)
   Genes: WP_089886900.1

20. Purine-nucleoside phosphorylase (Deoxyinosine), EC 2.4.2.4
   Deoxyinosine + Phosphate <-> 2-Deoxy-D-ribose 1-phosphate + Hypoxanthine  (cytosol)
   Genes: WP_089886900.1

21. Guanine deaminase, EC 3.5.4.3
   Guanine + H+ + H2O -> Ammonium + Xanthine  (cytosol)
   Genes: WP_089885794.1

22. Xanthine dehydrogenase, EC 1.17.1.4
   H2O + NAD+ + Xanthine -> H+ + NADH + Urate  (cytosol)
   Genes: WP_089884484.1 or WP_089889704.1

23. Guanine phosphoribosyltransferase, EC 2.4.2.8
   Guanine + 5-Phospho-alpha-D-ribose 1-diphosphate -> GMP + Diphosphate  (cytosol)
   Genes: WP_089895108.1

24. Guanylate kinase (GMP:ATP), EC 2.7.4.8
   ATP + GMP <-> ADP + GDP  (cytosol)
   Genes: WP_089889789.1

25. 5'-nucleotidase (GMP), EC 3.1.3.5
   GMP + H2O -> Guanosine + Phosphate  (cytosol)
   Genes: WP_089885558.1 or WP_089885560.1

26. Purine-nucleoside phosphorylase (Guanosine), EC 2.4.2.15
   Guanosine + Phosphate <-> Guanine + Alpha-D-Ribose 1-phosphate  (cytosol)
   Genes: WP_089886900.1

27. Pyrimidine-nucleoside phosphorylase (uracil), EC 2.4.2.3
   Phosphate + Uridine <-> Alpha-D-Ribose 1-phosphate + Uracil  (cytosol)
   Genes: WP_089884228.1

28. Uracil phosphoribosyltransferase, EC 2.4.2.9
   5-Phospho-alpha-D-ribose 1-diphosphate + Uracil -> Diphosphate + UMP  (cytosol)
   Genes: WP_089890600.1 or WP_089891078.1 or WP_089895419.1

29. 5'-nucleotidase (UMP), EC 3.1.3.5
   H2O + UMP -> Phosphate + Uridine  (cytosol)
   Genes: WP_089885558.1 or WP_089885560.1 or WP_089886886.1 or WP_089894001.1

30. Uridine kinase  ATPUridine, EC 2.7.1.48
   ATP + Uridine -> ADP + H+ + UMP  (cytosol)
   Genes: WP_089885370.1

31. UMP kinase, EC 2.7.4.4
   ATP + UMP <-> ADP + UDP  (cytosol)
   Genes: WP_089886695.1 or WP_089894690.1 or WP_089895415.1

32. Uridine kinase (GTP:Uridine), EC 2.7.1.48
   GTP + Uridine -> GDP + H+ + UMP  (cytosol)
   Genes: WP_089885370.1

33. Cytosine deaminase, EC 3.5.4.1
   Cytosine + H+ + H2O -> Ammonium + Uracil  (cytosol)
   Genes: WP_089889608.1

34. Cytidylate kinase (CMP), EC 2.7.4.25
   ATP + CMP <-> ADP + CDP  (cytosol)
   Genes: WP_089886695.1 or WP_089895415.1

35. Nucleoside-diphosphate kinase (ATP:CDP), EC 2.7.4.6
   ATP + CDP <-> ADP + CTP  (cytosol)
   Genes: WP_089885403.1

36. Nucleoside-triphosphatase (CTP), EC 3.6.1.5
   CTP + H2O -> CDP + H+ + Phosphate  (cytosol)
   Genes: WP_089888460.1

37. Pyruvate kinase(4), EC 2.7.1.40
   CDP + H+ + Phosphoenolpyruvate -> CTP + Pyruvate  (cytosol)
   Genes: WP_089886548.1

38. Nucleoside triphosphate pyrophosphorylase (ctp), EC 3.6.1.8
   CTP + H2O -> CMP + H+ + Diphosphate  (cytosol)
   Genes: WP_089895635.1

39. Ribonucleoside-diphosphate reductase (CDP), EC 1.17.4.1
   CDP + Reduced thioredoxin -> DCDP + H2O + Oxidized thioredoxin  (cytosol)
   Genes: WP_089885921.1 or WP_089891839.1 or (WP_089889518.1 and WP_089889522.1)

40. Cytidylate kinase (dCMP), EC 2.7.4.25
   ATP + DCMP <-> ADP + DCDP  (cytosol)
   Genes: WP_089895415.1

41. Nucleoside-diphosphate kinase (ATP:dCDP), EC 2.7.4.6
   ATP + DCDP <-> ADP + DCTP  (cytosol)
   Genes: WP_089885403.1

42. Nucleoside triphosphate pyrophosphorylase (dctp), EC 3.6.1.65
   DCTP + H2O -> DCMP + H+ + Diphosphate  (cytosol)
   Genes: WP_089895635.1

43. 5'-nucleotidase (dCMP), EC 3.1.3.89
   DCMP + H2O -> Deoxycytidine + Phosphate  (cytosol)
   Genes: WP_089885560.1 or WP_089886886.1

44. Deoxycytidine deaminase, EC 3.5.4.5
   Deoxycytidine + H+ + H2O -> Deoxyuridine + Ammonium  (cytosol)
   Genes: WP_089888613.1

45. Deoxyuridine kinase (ATP:Deoxyuridine), EC 2.7.1.21
   ATP + Deoxyuridine -> ADP + DUMP + H+  (cytosol)
   Genes: WP_089886455.1

46. 5'-nucleotidase (dUMP), EC 3.1.3.89
   DUMP + H2O -> Deoxyuridine + Phosphate  (cytosol)
   Genes: WP_089885560.1 or WP_089886886.1 or WP_089894001.1

47. Thymidylate synthase, EC 2.1.1.45
   DUMP + 5,10-Methylenetetrahydrofolate -> 7,8-Dihydrofolate + DTMP  (cytosol)
   Genes: WP_089888569.1

48. DTMP kinase, EC 2.7.4.9
   ATP + DTMP <-> ADP + DTDP  (cytosol)

49. Nucleoside-diphosphate kinase (ATP:dTDP), EC 2.7.4.6
   ATP + DTDP <-> ADP + DTTP  (cytosol)
   Genes: WP_089885403.1

50. Nucleoside triphosphate pyrophosphorylase (dttp), EC 3.6.1.19
   DTTP + H2O -> DTMP + H+ + Diphosphate  (cytosol)
   Genes: WP_089895635.1

51. 5'-nucleotidase (dTMP), EC 3.1.3.89
   DTMP + H2O -> Phosphate + Thymidine  (cytosol)
   Genes: WP_089885560.1 or WP_089886886.1 or WP_089894001.1

52. Thymidine kinase (ATP:thymidine), EC 2.7.1.21
   ATP + Thymidine -> ADP + DTMP + H+  (cytosol)
   Genes: WP_089886455.1

53. Uridylate kinase (dUMP), EC 2.7.4.9
   ATP + DUMP <-> ADP + DUDP  (cytosol)
   Genes: WP_089895415.1

54. Nucleoside-diphosphate kinase (ATP:dUDP), EC 2.7.4.6
   ATP + DUDP <-> ADP + DUTP  (cytosol)
   Genes: WP_089885403.1

55. DUTP diphosphatase, EC 3.6.1.23
   DUTP + H2O -> DUMP + H+ + Diphosphate  (cytosol)
   Genes: WP_089889737.1 or WP_089895635.1

56. Diguanylate cyclase
   2 GTP -> 2 Diphosphate + Cyclic diguanosine monophosphate  (cytosol)
   Genes: WP_089884554.1 or WP_089885033.1 or WP_089886738.1 or WP_089886782.1 or WP_089889340.1 or WP_089894998.1

57. GTP amine hydrolysis (spontaneous)
   GTP + H+ + H2O -> Ammonium + XTP  (cytosol)
   Genes: none (spontaneous)

58. Nucleoside triphosphate pyrophosphorylase (xtp), EC 3.6.1.66
   H2O + XTP -> H+ + Diphosphate + Xanthosine 5'-phosphate  (cytosol)
   Genes: WP_089886237.1

59. 5'-nucleotidase (XMP), EC 3.1.3.5
   H2O + Xanthosine 5'-phosphate -> Phosphate + Xanthosine  (cytosol)
   Genes: WP_089885558.1 or WP_089885560.1 or WP_089886886.1

60. Linear diguanylate phosphodiesterase
   H2O + 5-Phosphoguanylyl(3->5)guanosine -> 2 GMP + H+  (cytosol)

61. Nucleoside-diphosphate kinase (ATP:GDP), EC 2.7.4.6
   ATP + GDP <-> ADP + GTP  (cytosol)
   Genes: WP_089885403.1

62. Nucleoside-diphosphate kinase (ATP:UDP), EC 2.7.4.6
   ATP + UDP <-> ADP + UTP  (cytosol)
   Genes: WP_089885403.1

63. Nucleoside triphosphate pyrophosphorylase (utp), EC 3.6.1.8
   H2O + UTP -> H+ + Diphosphate + UMP  (cytosol)
   Genes: WP_089895635.1

64. Nicotinate-nucleotide adenylyltransferase, EC 2.7.7.18
   ATP + H+ + Nicotinate D-ribonucleotide <-> Deamino-NAD+ + Diphosphate  (cytosol)
   Genes: WP_089889570.1

65. 5'-nucleotidase (CMP), EC 3.1.3.91
   CMP + H2O -> Cytidine + Phosphate  (cytosol)
   Genes: WP_089885558.1 or WP_089885560.1 or WP_089886886.1 or WP_089886955.1

66. Cytidine deaminase, EC 3.5.4.5
   Cytidine + H+ + H2O -> Ammonium + Uridine  (cytosol)
   Genes: WP_089888613.1

67. ATP:cytidine 5'-phosphotransferase, EC 2.7.1.48
   ATP + Cytidine -> ADP + CMP + H+  (cytosol)
   Genes: WP_089885370.1

68. Cytidine kinase (GTP), EC 2.7.1.48
   Cytidine + GTP -> CMP + GDP + H+  (cytosol)
   Genes: WP_089885370.1

69. 5'-nucleotidase (AMP), EC 3.1.3.5
   AMP + H2O -> Adenosine + Phosphate  (cytosol)
   Genes: WP_089885558.1 or WP_089885560.1 or WP_089886886.1 or WP_089886955.1

70. Adenosine deaminase, EC 3.5.4.4
   Adenosine + H+ + H2O -> Inosine + Ammonium  (cytosol)
   Genes: WP_089888317.1

71. Adenosine kinase, EC 2.7.1.74
   Adenosine + ATP -> ADP + AMP + H+  (cytosol)
   Genes: WP_089886534.1 or WP_089888536.1 or WP_089893973.1

72. Nucleoside-triphosphatase (GTP), EC 3.6.5.6
   GTP + H2O -> GDP + H+ + Phosphate  (cytosol)
   Genes: WP_089888460.1

73. Nucleoside triphosphate pyrophosphorylase (gtp), EC 3.6.1.8
   GTP + H2O -> GMP + H+ + Diphosphate  (cytosol)
   Genes: WP_089895099.1 or WP_089895635.1

74. Nucleoside triphosphate pyrophosphorylase (atp), EC 3.6.1.8
   ATP + H2O -> AMP + H+ + Diphosphate  (cytosol)
   Genes: WP_089895635.1

75. Pyruvate kinase(2), EC 2.7.1.40
   H+ + Phosphoenolpyruvate + UDP -> Pyruvate + UTP  (cytosol)
   Genes: WP_089886548.1

76. Pyruvate kinase(3), EC 2.7.1.40
   GDP + H+ + Phosphoenolpyruvate -> GTP + Pyruvate  (cytosol)
   Genes: WP_089886548.1

77. Ribonucleoside-diphosphate reductase (ADP), EC 1.17.4.1
   ADP + Reduced thioredoxin -> DADP + H2O + Oxidized thioredoxin  (cytosol)
   Genes: WP_089885921.1 or WP_089891839.1 or (WP_089889518.1 and WP_089889522.1)

78. Deoxyadenylate kinase, EC 2.7.4.3
   ATP + DAMP <-> ADP + DADP  (cytosol)
   Genes: WP_089893973.1 or WP_089895683.1

79. Nucleoside-diphosphate kinase (ATP:dADP), EC 2.7.4.6
   ATP + DADP <-> ADP + DATP  (cytosol)
   Genes: WP_089885403.1

80. DATP amine hydrolysis (spontaneous)
   DATP + H+ + H2O -> DITP + Ammonium  (cytosol)
   Genes: none (spontaneous)

81. Nucleoside triphosphate pyrophosphorylase (ditp), EC 3.6.1.66
   DITP + H2O -> DIMP + H+ + Diphosphate  (cytosol)
   Genes: WP_089886237.1 or WP_089895635.1

82. 5'-nucleotidase (dIMP)
   DIMP + H2O -> Deoxyinosine + Phosphate  (cytosol)

83. Nucleoside triphosphate pyrophosphorylase (datp), EC 3.6.1.19
   DATP + H2O -> DAMP + H+ + Diphosphate  (cytosol)
   Genes: WP_089895635.1

84. 5'-nucleotidase (dAMP), EC 3.1.3.89
   DAMP + H2O -> Deoxyadenosine + Phosphate  (cytosol)
   Genes: WP_089885560.1 or WP_089886886.1

85. Deoxyadenosine deaminase, EC 3.5.4.4
   Deoxyadenosine + H+ + H2O -> Deoxyinosine + Ammonium  (cytosol)
   Genes: WP_089888317.1

86. Ribonucleoside-diphosphate reductase (GDP), EC 1.17.4.1
   GDP + Reduced thioredoxin -> DGDP + H2O + Oxidized thioredoxin  (cytosol)
   Genes: WP_089885921.1 or WP_089891839.1 or (WP_089889518.1 and WP_089889522.1)

87. Deoxyguanylate kinase (dGMP:ATP), EC 2.7.4.8
   ATP + DGMP <-> ADP + DGDP  (cytosol)
   Genes: WP_089889789.1

88. Nucleoside-diphosphate kinase (ATP:dGDP), EC 2.7.4.6
   ATP + DGDP <-> ADP + DGTP  (cytosol)
   Genes: WP_089885403.1

89. Nucleoside triphosphate pyrophosphorylase (dgtp), EC 3.6.1.19
   DGTP + H2O -> DGMP + H+ + Diphosphate  (cytosol)
   Genes: WP_089895099.1 or WP_089895635.1

90. 5'-nucleotidase (dGMP), EC 3.1.3.89
   DGMP + H2O -> Deoxyguanosine + Phosphate  (cytosol)
   Genes: WP_089885560.1 or WP_089886886.1

91. Nucleoside triphosphate tripolyhydrolase, EC 3.1.5.1
   DGTP + H2O -> Deoxyguanosine + Inorganic triphosphate  (cytosol)
   Genes: WP_089889792.1

92. Ribonucleoside-diphosphate reductase (UDP), EC 1.17.4.1
   Reduced thioredoxin + UDP -> DUDP + H2O + Oxidized thioredoxin  (cytosol)
   Genes: WP_089885921.1 or WP_089891839.1 or (WP_089889518.1 and WP_089889522.1)

Genes: WP_089888317.1, WP_089893973.1, WP_089889789.1, WP_089887040.1, WP_089895782.1, WP_089886534.1, WP_089888536.1, WP_089895108.1, WP_089893247.1, WP_089889608.1, WP_089888613.1, WP_089885370.1, WP_089886695.1, WP_089895415.1, WP_089895683.1, WP_089884554.1, WP_089885033.1, WP_089886738.1, WP_089886782.1, WP_089889340.1, WP_089894998.1, WP_089886455.1, WP_089886900.1, WP_089889737.1, WP_089895635.1, WP_089885794.1, WP_089884484.1, WP_089889704.1, WP_089885403.1, WP_089889570.1, WP_089885560.1, WP_089886886.1, WP_089894001.1, WP_089885558.1, WP_089886955.1, WP_089888460.1, WP_089895099.1, WP_089886237.1, WP_089889792.1, WP_089884506.1, WP_089886548.1, WP_089884228.1, WP_089885921.1, WP_089891839.1, WP_089889518.1, WP_089889522.1, WP_089888569.1, WP_089894690.1, WP_089890600.1, WP_089891078.1, WP_089895419.1

Subsystem: Nucleotide Salvage Pathway